7,8-dihydroneopterin triphosphate biosynthesis in Garciella nitratireducens DSM 15102

Class: Cofactor biosynthesis. Proteins placed by automatic annotation (unreviewed entries).

Sub-pathway: 7,8-dihydroneopterin triphosphate from GTP
Step 1 of 1: GTP cyclohydrolase I (EC 3.5.4.16). Genes: folE (SAMN02745973_01344, A0A1T4MIS5)
  GTP + H2O = 7,8-dihydroneopterin 3'-triphosphate + formate + H(+) [RHEA:17473]
